# Protein biosynthesis > ribosome biogenesis > large ribosomal subunit (LSU) > LSU processome > pre-60S ribosomal subunit nuclear assembly > assembly factor (NLE)

Organism: Spirodela polyrhiza
Source: MapMan bin assignment (MapMan store resource 545)

Genes assigned to this bin (1):
- spipo1g0095100

Identifier: 17.1.2.2.1.12
Parent bin: Protein biosynthesis > ribosome biogenesis > large ribosomal subunit (LSU) > LSU processome > pre-60S ribosomal subunit nuclear assembly
